Organism: Trifolium pratense
Source: MapMan bin assignment (PLAZA 5.0)

Genes assigned to this bin (1):
- TPR.G25747

MapMan bin: Nucleotide metabolism > purines > catabolism > ureidoglycine aminohydrolase
Identifier: 6.1.5.9
Parent bin: Nucleotide metabolism > purines > catabolism
